Glycerol degradation via glycerol kinase pathway in Gossypium darwinii

Class: Polyol metabolism. Proteins placed by automatic annotation (unreviewed entries).

Sub-pathway: sn-glycerol 3-phosphate from glycerol
Step 1 of 1: glycerol kinase (EC 2.7.1.30). Genes: ES288_D06G149400v1 (A0A5D2C9H9), ES288_A06G141100v1 (A0A5D2G5S8)
  glycerol + ATP = sn-glycerol 3-phosphate + ADP + H(+) [RHEA:21644]
